Clusters of the STRING functional association network
Organism: Trifolium pratense

Quercetin 3-O-glucosyltransferase activity, and Cyanoamino acid metabolism: L195_g048449, L195_g049525, L195_g050648, L195_g051598, L195_g059952, L195_g028873, L195_g030162, L195_g031162, L195_g032292, L195_g033967, L195_g034778, L195_g037382, L195_g037600, L195_g039789, L195_g042231, L195_g042738, L195_g044867, L195_g045935, L195_g040563, L195_g018190, L195_g019837, L195_g022408, L195_g023366, L195_g024978, L195_g025850, L195_g025849, L195_g026405, L195_g001081, L195_g003495, L195_g005349, L195_g006381, L195_g006980, L195_g008088, L195_g008423, L195_g009447, L195_g011774
Mixed, incl. Quercetin 3-O-glucosyltransferase activity, and Response to insect: L195_g049525, L195_g051598, L195_g059952, L195_g028873, L195_g030162, L195_g032292, L195_g033967, L195_g034778, L195_g037382, L195_g037600, L195_g042231, L195_g044867, L195_g045935, L195_g018190, L195_g019837, L195_g022408, L195_g023366, L195_g024978, L195_g025850, L195_g025849, L195_g026405, L195_g001081, L195_g003495, L195_g005349, L195_g006381, L195_g006980, L195_g008088, L195_g011774
Mixed, incl. Response to insect, and Quercetin 3-O-glucosyltransferase activity: L195_g049525, L195_g051598, L195_g032292, L195_g034778, L195_g037382, L195_g042231, L195_g044867, L195_g045935, L195_g018190, L195_g019837, L195_g022408, L195_g023366, L195_g024978, L195_g025850, L195_g026405, L195_g001081, L195_g006381
Mixed, incl. Response to insect, and Alkane 1-monooxygenase activity: L195_g049525, L195_g034778, L195_g042231, L195_g044867, L195_g018190, L195_g019837, L195_g022408, L195_g023366, L195_g024978, L195_g025850, L195_g026405, L195_g001081
Mixed, incl. Response to insect, and Alkane 1-monooxygenase activity: L195_g049525, L195_g034778, L195_g042231, L195_g044867, L195_g018190, L195_g023366, L195_g025850
Mixed, incl. Methyl jasmonate esterase activity, and Quercetin 3-O-glucosyltransferase activity: L195_g059952, L195_g028873, L195_g037600, L195_g025849, L195_g003495, L195_g006980, L195_g011774
Respiratory burst, and Domain of unknown function (DUF4793): L195_g053548, L195_g037763, L195_g020400, L195_g001665, L195_g010431
D-alanine--D-alanine ligase, C-terminal, and Rubisco LSMT substrate-binding: L195_g061618, L195_g047894, L195_g001417, L195_g003928, L195_g008685
Arsenite methyltransferase-like, and Methyltransferase domain: L195_g048862, L195_g046493, L195_g025319, L195_g007784, L195_g010087
Mixed, incl. Prenyltransferase activity, and Dimethylallyltransferase: L195_g048403, L195_g049290, L195_g047974, L195_g059337, L195_g059431, L195_g051255, L195_g054855, L195_g054892, L195_g063767, L195_g029718, L195_g030083, L195_g030135, L195_g030806, L195_g031833, L195_g032942, L195_g033124, L195_g034184, L195_g034936, L195_g035683, L195_g036169, L195_g036442, L195_g038476, L195_g039002, L195_g038986, L195_g039717, L195_g040092, L195_g040581, L195_g041109, L195_g041395, L195_g041879, L195_g043335, L195_g046109, L195_g015693, L195_g015933, L195_g016156, L195_g016836, L195_g017013, L195_g017592, L195_g017936, L195_g016350, L195_g018881, L195_g019335, L195_g020386, L195_g023654, L195_g024546, L195_g024718, L195_g025506, L195_g026601, L195_g026899, L195_g001253, L195_g003381, L195_g004163, L195_g004675, L195_g006345, L195_g006290, L195_g006996, L195_g007523, L195_g010529, L195_g013379
Prenyltransferase activity, and Metabolism of fat-soluble vitamins: L195_g048403, L195_g049290, L195_g047974, L195_g059431, L195_g054855, L195_g054892, L195_g063767, L195_g029718, L195_g030135, L195_g031833, L195_g033124, L195_g034184, L195_g034936, L195_g035683, L195_g036169, L195_g036442, L195_g038476, L195_g039002, L195_g039717, L195_g040092, L195_g040581, L195_g041109, L195_g041879, L195_g046109, L195_g016156, L195_g017013, L195_g017936, L195_g016350, L195_g019335, L195_g023654, L195_g024546, L195_g026601, L195_g026899, L195_g001253, L195_g004163, L195_g006345, L195_g006290, L195_g007523, L195_g010529, L195_g013379
Prenyltransferase activity, and Metabolism of fat-soluble vitamins: L195_g048403, L195_g047974, L195_g059431, L195_g054855, L195_g054892, L195_g063767, L195_g029718, L195_g030135, L195_g033124, L195_g035683, L195_g036169, L195_g036442, L195_g038476, L195_g039002, L195_g039717, L195_g040092, L195_g040581, L195_g041109, L195_g041879, L195_g046109, L195_g016156, L195_g017013, L195_g017936, L195_g016350, L195_g019335, L195_g023654, L195_g024546, L195_g026601, L195_g026899, L195_g001253, L195_g006345, L195_g006290, L195_g007523, L195_g010529, L195_g013379
Prenyltransferase activity, and Geranylgeranyl reductase activity: L195_g048403, L195_g047974, L195_g059431, L195_g054855, L195_g063767, L195_g029718, L195_g030135, L195_g033124, L195_g035683, L195_g036442, L195_g038476, L195_g039717, L195_g040092, L195_g040581, L195_g041109, L195_g041879, L195_g046109, L195_g016156, L195_g017013, L195_g017936, L195_g016350, L195_g019335, L195_g023654, L195_g024546, L195_g026601, L195_g026899, L195_g001253, L195_g007523, L195_g013379
Prenyltransferase activity, and Intramolecular lyase activity: L195_g048403, L195_g047974, L195_g059431, L195_g063767, L195_g029718, L195_g030135, L195_g033124, L195_g035683, L195_g036442, L195_g038476, L195_g040092, L195_g040581, L195_g041109, L195_g041879, L195_g046109, L195_g017013, L195_g017936, L195_g016350, L195_g023654, L195_g024546, L195_g026601, L195_g026899, L195_g013379
Mixed, incl. Farnesyltranstransferase activity, and Polyprenol biosynthetic process: L195_g048403, L195_g047974, L195_g063767, L195_g029718, L195_g030135, L195_g033124, L195_g035683, L195_g036442, L195_g038476, L195_g040092, L195_g041109, L195_g041879, L195_g017936, L195_g016350, L195_g023654, L195_g024546, L195_g013379
Trans-isoprenyl diphosphate synthases, head-to-head, and Geranylgeranyl diphosphate metabolic process: L195_g033124, L195_g017936, L195_g016350, L195_g023654, L195_g013379
Polyprenol biosynthetic process, and Polyprenyl synthetase, conserved site: L195_g047974, L195_g063767, L195_g029718, L195_g038476, L195_g040092, L195_g041109, L195_g024546
Dimethylallyltransferase, and Dimethylallyl diphosphate metabolic process: L195_g059337, L195_g051255, L195_g030083, L195_g030806, L195_g038986, L195_g041395, L195_g043335, L195_g015693, L195_g016836, L195_g017592, L195_g018881, L195_g020386, L195_g024718, L195_g003381, L195_g004675, L195_g006996
Mixed, incl. Dimethylallyl diphosphate metabolic process, and Polyprenyl synthetase: L195_g051255, L195_g030083, L195_g030806, L195_g038986, L195_g043335, L195_g015693, L195_g016836, L195_g017592, L195_g020386, L195_g003381, L195_g004675
Polyprenyl synthetase, conserved site, and Mvd1, C-terminal: L195_g030083, L195_g043335, L195_g015693, L195_g003381, L195_g004675
Terpene synthase activity, and Polyprenol biosynthetic process: L195_g056703, L195_g057654, L195_g027101, L195_g028988, L195_g033018, L195_g033582, L195_g037304, L195_g037841, L195_g039821, L195_g041483, L195_g042337, L195_g043786, L195_g043931, L195_g046753, L195_g019051, L195_g019988, L195_g020844, L195_g021083, L195_g009850, L195_g010206, L195_g011989, L195_g012697
Strictosidine synthase, and RNA exonuclease 1-like, exonuclease domain: L195_g057305, L195_g045102, L195_g021946, L195_g026607, L195_g001428, L195_g014034
Terpene synthase activity: L195_g056703, L195_g028988, L195_g033018, L195_g033582, L195_g037304, L195_g037841, L195_g039821, L195_g043786, L195_g043931, L195_g046753, L195_g019051, L195_g019988, L195_g020844, L195_g021083, L195_g009850, L195_g012697
Mixed, incl. Dehydrodolichyl diphosphate synthase activity, and Trans-isoprenyl diphosphate synthases, head-to-head: L195_g037841, L195_g039821, L195_g043786, L195_g043931, L195_g021083
Terpene synthase, metal-binding domain: L195_g033018, L195_g033582, L195_g037304, L195_g019051, L195_g009850
Carotenoid biosynthetic process, and Isopentenyl diphosphate biosynthetic process, methylerythritol 4-phosphate pathway: L195_g048035, L195_g049001, L195_g048533, L195_g026933, L195_g029128, L195_g032748, L195_g034394, L195_g039954, L195_g040465, L195_g040819, L195_g044287, L195_g046617, L195_g015988, L195_g016273, L195_g016515, L195_g017934, L195_g018203, L195_g019727, L195_g020020, L195_g020170, L195_g023985, L195_g024971, L195_g026850, L195_g001583, L195_g002258, L195_g002687, L195_g005504, L195_g005951, L195_g006885, L195_g006995, L195_g008896, L195_g009417, L195_g009501, L195_g009834, L195_g010140, L195_g010285, L195_g011087, L195_g011403, L195_g011770, L195_g011771, L195_g012300, L195_g012530, L195_g012692, L195_g013104, L195_g014209, L195_g014306, L195_g014341
Carotenoid biosynthetic process, and 9,15,9-tri-cis-zeta-carotene isomerase activity: L195_g048035, L195_g049001, L195_g048533, L195_g026933, L195_g029128, L195_g032748, L195_g034394, L195_g039954, L195_g040465, L195_g040819, L195_g044287, L195_g046617, L195_g015988, L195_g016273, L195_g016515, L195_g017934, L195_g018203, L195_g019727, L195_g020020, L195_g020170, L195_g023985, L195_g026850, L195_g005504, L195_g005951, L195_g006885, L195_g006995, L195_g009417, L195_g009834, L195_g010140, L195_g011087, L195_g011770, L195_g011771, L195_g012300, L195_g012530, L195_g012692, L195_g013104, L195_g014306
Xanthophyll biosynthetic process, and VDE lipocalin domain: L195_g048035, L195_g048533, L195_g040465, L195_g044287, L195_g046617, L195_g017934, L195_g018203, L195_g019727, L195_g020020, L195_g020170, L195_g005951, L195_g006885, L195_g012300, L195_g012530, L195_g013104, L195_g014306
Mixed, incl. Beta-carotene hydroxylase-like, and VDE lipocalin domain: L195_g048533, L195_g040465, L195_g044287, L195_g046617, L195_g018203, L195_g005951, L195_g006885, L195_g012300, L195_g013104, L195_g014306
Beta-carotene hydroxylase-like, and VDE lipocalin domain: L195_g040465, L195_g044287, L195_g018203, L195_g012300, L195_g014306
Carotene biosynthetic process, and Prolycopene isomerase-like: L195_g026933, L195_g029128, L195_g032748, L195_g034394, L195_g039954, L195_g040819, L195_g016273, L195_g026850, L195_g005504, L195_g009417, L195_g009834, L195_g010140, L195_g011770, L195_g011771, L195_g012692
Carotene biosynthetic process, and Carotenoid isomerase activity: L195_g026933, L195_g034394, L195_g039954, L195_g040819, L195_g016273, L195_g009417, L195_g011770
Chromoplast, and NnrU domain: L195_g029128, L195_g026850, L195_g005504, L195_g009834, L195_g012692
Isopentenyl diphosphate biosynthetic process, methylerythritol 4-phosphate pathway: L195_g001583, L195_g002258, L195_g002687, L195_g009501, L195_g014209, L195_g014341
AMP dimethylallyltransferase activity, and Cytokinin biosynthetic process: L195_g029932, L195_g040936, L195_g006299, L195_g023589, L195_g005875, L195_g010338
Metabolism of porphyrins, and Magnesium chelatase activity: L195_g052352, L195_g056037, L195_g057657, L195_g027561, L195_g028932, L195_g029812, L195_g030271, L195_g031366, L195_g031896, L195_g031935, L195_g034418, L195_g034417, L195_g042730, L195_g015962, L195_g016105, L195_g019255, L195_g020762, L195_g021168, L195_g003720, L195_g021786, ferritin-1, L195_g025036, L195_g026051, ferritin-3, L195_g000381, L195_g000584, L195_g001825, L195_g003675, L195_g005962, L195_g006141, L195_g006287, L195_g006777, L195_g008694, L195_g008737, ferritin-2, L195_g011136, L195_g011505, L195_g012468, L195_g014022, L195_g014135, L195_g014447
Magnesium chelatase activity, and Heme biosynthesis: L195_g052352, L195_g056037, L195_g029812, L195_g031366, L195_g034418, L195_g034417, L195_g042730, L195_g015962, L195_g016105, L195_g020762, L195_g021168, L195_g003720, L195_g021786, L195_g025036, L195_g026051, L195_g000584, L195_g001825, L195_g003675, L195_g005962, L195_g006141, L195_g006287, L195_g006777, L195_g008694, L195_g008737, L195_g011136, L195_g011505, L195_g012468, L195_g014022, L195_g014135, L195_g014447
Heme biosynthesis: L195_g052352, L195_g056037, L195_g029812, L195_g031366, L195_g042730, L195_g021168, L195_g003720, L195_g025036, L195_g026051, L195_g000584, L195_g001825, L195_g003675, L195_g006777, L195_g011505, L195_g014135, L195_g014447
Heme biosynthesis: L195_g029812, L195_g031366, L195_g042730, L195_g021168, L195_g003720, L195_g000584, L195_g001825, L195_g006777, L195_g011505, L195_g014135, L195_g014447
Coproporphyrinogen III oxidase, and Uroporphyrinogen decarboxylase (URO-D): L195_g029812, L195_g031366, L195_g021168, L195_g006777, L195_g014135, L195_g014447
